A KEGG organism pathway
Organism: Imperialibacter roseus (Prokaryotes > Bacteria > Bacteroidota > Imperialibacter)
The steps and any description are KEGG's general ones. This genome's genes are matched to them by orthology.
Only part of this genome's gene assignments is listed here.

Reactions:
5-Aminopentanoate <=> 5-Oxopentanoate. 5-Aminopentanoate + 2-Oxoglutarate <=> 5-Oxopentanoate + L-Glutamate (R02274, EC 2.6.1.48). Catalysed by 4-aminobutyrate aminotransferase / (S)-3-amino-2-methylpropionate transaminase / 5-aminovalerate transaminase: RT717_12095.
Acetoacetyl-CoA => Acetyl-CoA. 2 Acetyl-CoA <=> CoA + Acetoacetyl-CoA (R00238, EC 2.3.1.9). Catalysed by acetyl-CoA C-acetyltransferase: RT717_07540.
Enzyme N6-(dihydrolipoyl)lysine => Enzyme N6-(lipoyl)lysine. Enzyme N6-(dihydrolipoyl)lysine + NAD+ <=> Enzyme N6-(lipoyl)lysine + NADH + H+ (R07618, EC 1.8.1.4). Catalysed by dihydrolipoyl dehydrogenase: RT717_04580, lpdA (RT717_27145), lpdA (RT717_27415).
4-Trimethylammoniobutanal => 4-Trimethylammoniobutanoate. 4-Trimethylammoniobutanal + NAD+ + H2O <=> 4-Trimethylammoniobutanoate + NADH + H+ (R03283, EC 1.2.1.3). Catalysed by aldehyde dehydrogenase (NAD+): RT717_25065.

The pathway described above: Lysine degradation - Imperialibacter roseus
KEGG pathway iro00310
Class: Metabolism > Amino acid metabolism
